Polypeptide chain elongation in Cuscuta campestris

Class: Protein biosynthesis. Proteins placed by automatic annotation (unreviewed entries).

Other members. Genes: CCAM_LOCUS3426 (A0A484K891), CCAM_LOCUS11782 (A0A484L119), CCAM_LOCUS12536 (A0A484L392), CCAM_LOCUS12907 (A0A484L481), CCAM_LOCUS17564 (A0A484LIG1), CCAM_LOCUS43998 (A0A484NMK5)
